Organism: Arabidopsis thaliana
Source: MapMan bin assignment (PLAZA 5.0)

Genes assigned to this bin (1):
- UCH3 (ubiquitin C-terminal hydrolase 3)

MapMan bin: Protein homeostasis > ubiquitin-proteasome system > ubiquitin-fold protein deconjugation > RUB deconjugation > deneddylase activities > hydrolase (UCH3)
Identifier: 19.2.3.3.2.2
Parent bin: Protein homeostasis > ubiquitin-proteasome system > ubiquitin-fold protein deconjugation > RUB deconjugation > deneddylase activities
